7,8-dihydroneopterin triphosphate biosynthesis in Brevundimonas variabilis

Class: Cofactor biosynthesis. Proteins placed by automatic annotation (unreviewed entries).

Sub-pathway: 7,8-dihydroneopterin triphosphate from GTP
Step 1 of 1: GTP cyclohydrolase I (EC 3.5.4.16). Genes: folE (GGR13_001174, A0A7W9CH78)
  GTP + H2O = 7,8-dihydroneopterin 3'-triphosphate + formate + H(+) [RHEA:17473]
